Dioxin degradation in Cryptosporidium parvum (strain Iowa II)
Subsystem of Path2Models BMID000000141179, a genome-scale metabolic model of Cryptosporidium parvum (strain Iowa II). It holds 1 reaction and 1 gene.
The model assigns no subsystems; reactions are grouped by the KEGG pathway of their KEGG reaction, so a group may be only a fragment of its pathway. Arrows are two-way because the pipeline did not curate directions.

1. acetaldehyde:NAD+ oxidoreductase (CoA-acetylating) (MNXR353_i), EC 1.2.1.10
   H(+) + NADH(2-) + acetyl-CoA(4-) <-> CoA + acetaldehyde + NAD(+)  (intracellular)
   Genes: cgd8_1720